A KEGG organism pathway
Organism: Leptospira borgpetersenii L550 (Prokaryotes > Bacteria > Spirochaetota > Leptospira)
Derived from the reference map by orthology, which does not show that the pathway is active here.

[Reaction sequence 1]
(1) alpha-D-Glucose => alpha-D-Glucose 6-phosphate. ATP + alpha-D-Glucose <=> ADP + alpha-D-Glucose 6-phosphate (R01786, EC 2.7.1.2). Catalysed by glucokinase: LBL_2167.
(2) alpha-D-Glucose 6-phosphate <=> D-Fructose 6-phosphate (R13199, EC 5.3.1.9). Catalysed by glucose-6-phosphate isomerase: pgi (LBL_2480).
(3) D-Fructose 6-phosphate => D-Fructose 1,6-bisphosphate. ATP + D-Fructose 6-phosphate <=> ADP + D-Fructose 1,6-bisphosphate (R00756, EC 2.7.1.11). Catalysed by 6-phosphofructokinase 1: pfkA (LBL_4110).
(4) D-Fructose 1,6-bisphosphate <=> Glycerone phosphate + D-Glyceraldehyde 3-phosphate (R01068, EC 4.1.2.13). Catalysed by fructose-bisphosphate aldolase, class I: LBL_1147.
(5) Glycerone phosphate <=> D-Glyceraldehyde 3-phosphate. D-Glyceraldehyde 3-phosphate <=> Glycerone phosphate (R01015, EC 5.3.1.1). Catalysed by triosephosphate isomerase (TIM): tpiA (LBL_1269).
(6) D-Glyceraldehyde 3-phosphate <=> 3-Phospho-D-glyceroyl phosphate. D-Glyceraldehyde 3-phosphate + Orthophosphate + NAD+ <=> 3-Phospho-D-glyceroyl phosphate + NADH + H+ (R01061, EC 1.2.1.12). Catalysed by glyceraldehyde 3-phosphate dehydrogenase (phosphorylating): gapA (LBL_1271).
(7) 3-Phospho-D-glyceroyl phosphate <=> 3-Phospho-D-glycerate. ATP + 3-Phospho-D-glycerate <=> ADP + 3-Phospho-D-glyceroyl phosphate (R01512, EC 2.7.2.3). Catalysed by phosphoglycerate kinase: pgk (LBL_1270).
(8) 3-Phospho-D-glycerate <=> 2-Phospho-D-glycerate. 2-Phospho-D-glycerate <=> 3-Phospho-D-glycerate (R01518, EC 5.4.2.12). Catalysed by 2,3-bisphosphoglycerate-independent phosphoglycerate mutase: gpmI (LBL_0199).
(9) 2-Phospho-D-glycerate <=> Phosphoenolpyruvate. 2-Phospho-D-glycerate <=> Phosphoenolpyruvate + H2O (R00658, EC 4.2.1.11). Catalysed by enolase 1/2/3: eno (LBL_1785).
(10) Phosphoenolpyruvate => Pyruvate. ATP + Pyruvate <=> ADP + Phosphoenolpyruvate (R00200, EC 2.7.1.40). Catalysed by pyruvate kinase: pykF (LBL_0819), pykF (LBL_4267).

[Reaction sequence 2]
(1) Oxaloacetate => Phosphoenolpyruvate. ATP + Oxaloacetate <=> ADP + Phosphoenolpyruvate + CO2 (R00341, EC 4.1.1.49). Catalysed by phosphoenolpyruvate carboxykinase (ATP): pckA (LBL_0282).
(2) Phosphoenolpyruvate <=> 2-Phospho-D-glycerate. Reaction R00658 (eno), as in step 9 of reaction sequence 1.
(3) 2-Phospho-D-glycerate <=> 3-Phospho-D-glycerate. Reaction R01518 (gpmI), as in step 8 of reaction sequence 1.
(4) 3-Phospho-D-glycerate <=> 3-Phospho-D-glyceroyl phosphate. Reaction R01512 (pgk), as in step 7 of reaction sequence 1.
(5) 3-Phospho-D-glyceroyl phosphate <=> D-Glyceraldehyde 3-phosphate. Reaction R01061 (gapA), as in step 6 of reaction sequence 1.
(6) D-Glyceraldehyde 3-phosphate <=> Glycerone phosphate. Reaction R01015 (tpiA), as in step 5 of reaction sequence 1.
(7) Glycerone phosphate + D-Glyceraldehyde 3-phosphate <=> D-Fructose 1,6-bisphosphate. Reaction R01068 (LBL_1147), as in step 4 of reaction sequence 1.
(8) D-Fructose 1,6-bisphosphate => D-Fructose 6-phosphate. D-Fructose 1,6-bisphosphate + H2O <=> D-Fructose 6-phosphate + Orthophosphate (R00762, EC 3.1.3.11). Catalysed by fructose-1,6-bisphosphatase I: fbp (LBL_1595).

[Reaction sequence 3]
(1) Pyruvate + Thiamin diphosphate => 2-(alpha-Hydroxyethyl)thiamine diphosphate. Pyruvate + Thiamin diphosphate <=> 2-(alpha-Hydroxyethyl)thiamine diphosphate + CO2 (R00014, EC 1.2.4.1). Catalysed by pyruvate dehydrogenase E1 component subunit alpha: acoA (LBL_1318); pyruvate dehydrogenase E1 component subunit beta: acoB (LBL_1317).
(2) 2-(alpha-Hydroxyethyl)thiamine diphosphate + Enzyme N6-(lipoyl)lysine <=> [Dihydrolipoyllysine-residue acetyltransferase] S-acetyldihydrolipoyllysine + Thiamin diphosphate (R03270, EC 1.2.4.1). Catalysed by pyruvate dehydrogenase E1 component subunit alpha: acoA; pyruvate dehydrogenase E1 component subunit beta: acoB.
(3) [Dihydrolipoyllysine-residue acetyltransferase] S-acetyldihydrolipoyllysine <=> Acetyl-CoA + Enzyme N6-(dihydrolipoyl)lysine. Acetyl-CoA + Enzyme N6-(dihydrolipoyl)lysine <=> CoA + [Dihydrolipoyllysine-residue acetyltransferase] S-acetyldihydrolipoyllysine (R02569, EC 2.3.1.12). Catalysed by pyruvate dehydrogenase E2 component (dihydrolipoyllysine-residue acetyltransferase): LBL_1316.
* Alternative to steps 1-3: Pyruvate => Acetyl-CoA. Pyruvate + CoA + NAD+ <=> Acetyl-CoA + CO2 + NADH + H+ (R00209, EC 1.2.1.104). Catalysed by pyruvate dehydrogenase E1 component subunit alpha: acoA; pyruvate dehydrogenase E1 component subunit beta: acoB; dihydrolipoyl dehydrogenase: lpdA-2 (LBL_1013), lpdA-1 (LBL_2121); pyruvate dehydrogenase E2 component (dihydrolipoyllysine-residue acetyltransferase): LBL_1316.
(4) Enzyme N6-(dihydrolipoyl)lysine <=> Enzyme N6-(lipoyl)lysine. Enzyme N6-(dihydrolipoyl)lysine + NAD+ <=> Enzyme N6-(lipoyl)lysine + NADH + H+ (R07618, EC 1.8.1.4). Catalysed by dihydrolipoyl dehydrogenase: lpdA-2, lpdA-1.

[Further reactions]
* beta-D-Glucose => beta-D-Glucose 6-phosphate. ATP + beta-D-Glucose <=> ADP + beta-D-Glucose 6-phosphate (R01600, EC 2.7.1.2). Catalysed by glucokinase: LBL_2167.
* alpha-D-Glucose 6-phosphate <=> beta-D-Glucose 6-phosphate (R02739, EC 5.3.1.9). Catalysed by glucose-6-phosphate isomerase: pgi.
* alpha-D-Glucose 6-phosphate <=> beta-D-Fructose 6-phosphate (R02740, EC 5.3.1.9). Catalysed by glucose-6-phosphate isomerase: pgi.
* Acetate => Acetyl-CoA. ATP + Acetate + CoA <=> AMP + Diphosphate + Acetyl-CoA (R00235, EC 6.2.1.1). Catalysed by acetyl-CoA synthetase: acsA (LBL_0125).
* Acetaldehyde <=> Acetate. Acetaldehyde + NAD+ + H2O <=> Acetate + NADH + H+ (R00710, EC 1.2.1.3). Catalysed by aldehyde dehydrogenase (NAD+): LBL_2614.
* Ethanol <=> Acetaldehyde. Ethanol + NAD+ <=> Acetaldehyde + NADH + H+ (R00754, EC 1.1.1.1). Catalysed by alcohol dehydrogenase, propanol-preferring: LBL_0749.
* D-Glucose 1-phosphate <=> alpha-D-Glucose 6-phosphate (R00959, EC 5.4.2.2). Catalysed by phosphoglucomutase: manB-2 (LBL_1423).

This pathway is Glycolysis / Gluconeogenesis - Leptospira borgpetersenii L550.
KEGG pathway lbl00010
Class: Metabolism > Carbohydrate metabolism

[Modules complete in this genome]
* Glycolysis, core module involving three-carbon compounds (M00002)
* Gluconeogenesis, oxaloacetate => fructose-6P (M00003)
* Glycolysis (Embden-Meyerhof pathway), glucose => pyruvate (M00001)
* Pyruvate oxidation, pyruvate => acetyl-CoA (M00307)
